CDP-diacylglycerol biosynthesis in Synergistes jonesii

Class: Phospholipid metabolism. Proteins placed by automatic annotation (unreviewed entries).

Sub-pathway: CDP-diacylglycerol from sn-glycerol 3-phosphate
Step 3 of 3: phosphatidate cytidylyltransferase (EC 2.7.7.41). Genes: EH55_10025 (A0A073IMJ6)
  a 1,2-diacyl-sn-glycero-3-phosphate + CTP + H(+) = a CDP-1,2-diacyl-sn-glycerol + diphosphate [RHEA:16229]
